MapMan bin: Cytoskeleton organisation > microfilament network > myosin microfilament-based motor protein activities > myosin adaptor protein (MadA)
Species: Eucalyptus grandis
Database: MapMan bin assignment (PLAZA 5.0)
Identifier: 20.2.4.4
Parent bin: Cytoskeleton organisation > microfilament network > myosin microfilament-based motor protein activities

Genes assigned to this bin (3):
- LOC104457001 (uncharacterized LOC104457001)
- LOC104433122 (uncharacterized LOC104433122)
- LOC104434147 (histone-lysine N-methyltransferase SETD1A)
